A KEGG organism pathway
Organism: Trametes versicolor (Eukaryotes > Fungi > Basidiomycetes > Agaricomycetes)
The steps and any description are KEGG's general ones. This genome's genes are matched to them by orthology.
Only part of this genome's gene assignments is listed here.

[Interactions and regulation (reference wiring, genes placed by orthology)]
  3',5'-Cyclic AMP activates TRAVEDRAFT_164933 [PKA] group (TRAVEDRAFT_164933 [PKA], TRAVEDRAFT_31211 [PKA], TRAVEDRAFT_76086 [PKA], TRAVEDRAFT_83458 [PKA]).
  TRAVEDRAFT_32890 [GNB1] activates TRAVEDRAFT_32537 [RHOA] group (TRAVEDRAFT_32537 [RHOA], TRAVEDRAFT_53697 [RHOA], TRAVEDRAFT_53698 [RHOA], TRAVEDRAFT_82135 [RHOA]).

[Genes]
  TRAVEDRAFT_164933: kinase-like protein [K04345; EC 2.7.11.11]
  TRAVEDRAFT_31211: kinase-like protein [K04345; EC 2.7.11.11]
  TRAVEDRAFT_76086: kinase-like protein [K04345; EC 2.7.11.11]
  TRAVEDRAFT_83458: kinase-like protein [K04345; EC 2.7.11.11]
  TRAVEDRAFT_32537: small GTPase-binding protein [K04513]
  TRAVEDRAFT_53697: small GTPase-binding protein [K04513]
  TRAVEDRAFT_53698: small GTPase-binding protein [K04513]
  TRAVEDRAFT_82135: uncharacterized protein [K04513]
  TRAVEDRAFT_32890: G-protein beta subunit [K04536]
  TRAVEDRAFT_132634: G-protein alpha subunit [K04630]
  TRAVEDRAFT_141528: heterotrimeric G protein alpha subunit B [K04630]
  TRAVEDRAFT_111960: uncharacterized protein [K14685]

The pathway described above: Hormone signaling - Trametes versicolor
KEGG pathway tvs04081
Class: Environmental Information Processing > Signaling molecules and interaction
